Glycolysis in Corynebacterium argentoratense DSM 44202

Class: Carbohydrate degradation. Proteins placed by automatic annotation (unreviewed entries).

Sub-pathway: D-glyceraldehyde 3-phosphate and glycerone phosphate from D-glucose
Step 2 of 4: glucose-6-phosphate isomerase (EC 5.3.1.9). Genes: pgi (CARG_02745, U3GW74)
  alpha-D-glucose 6-phosphate = beta-D-fructose 6-phosphate [RHEA:11816]
Step 3 of 4: 6-phosphofructokinase (EC 2.7.1.11). Genes: pfkA (CARG_03975, U3GZ37)
  beta-D-fructose 6-phosphate + ATP = beta-D-fructose 1,6-bisphosphate + ADP + H(+) [RHEA:16109]
Step 4 of 4: fructose-bisphosphate aldolase (EC 4.1.2.13). Genes: CARG_08925 (U3GYN7)
  beta-D-fructose 1,6-bisphosphate = D-glyceraldehyde 3-phosphate + dihydroxyacetone phosphate [RHEA:14729]

Sub-pathway: D-glyceraldehyde 3-phosphate from glycerone phosphate
Step 1 of 1: triose-phosphate isomerase (EC 5.3.1.1). Genes: tpiA (CARG_05120, U3GY93)
  D-glyceraldehyde 3-phosphate = dihydroxyacetone phosphate [RHEA:18585]

Sub-pathway: pyruvate from D-glyceraldehyde 3-phosphate
Step 2 of 5: phosphoglycerate kinase (EC 2.7.2.3). Genes: pgk (CARG_05125, U3GZD4)
  (2R)-3-phosphoglycerate + ATP = (2R)-3-phospho-glyceroyl phosphate + ADP [RHEA:14801]
Step 3 of 5: phosphoglycerate mutase (2,3-diphosphoglycerate-dependent) (EC 5.4.2.11); phosphoglycerate mutase (2,3-diphosphoglycerate-independent) (EC 5.4.2.12). Genes: gpmA (CARG_00875, U3GY29)
  (2R)-2-phosphoglycerate = (2R)-3-phosphoglycerate [RHEA:15901]
Step 4 of 5: phosphopyruvate hydratase (EC 4.2.1.11). Genes: eno (CARG_03360, U3GWH2)
  (2R)-2-phosphoglycerate = phosphoenolpyruvate + H2O [RHEA:10164]
Step 5 of 5: pyruvate kinase (EC 2.7.1.40). Genes: CARG_06215 (U3GZL0)
  pyruvate + ATP = phosphoenolpyruvate + ADP + H(+) [RHEA:18157]
